Organism: Gimesia algae. Proteins placed by automatic annotation (unreviewed entries).

Sub-pathway: 2-oxobutanoate from L-threonine
Step 1 of 1: threonine ammonia-lyase (EC 4.3.1.19). Genes: ilvA (Pan161_04600, A0A517V757)
  L-threonine = 2-oxobutanoate + NH4(+) [RHEA:22108]

Sub-pathway: 2-oxobutanoate from pyruvate
Step 1 of 3: (R)-citramalate synthase (EC 2.3.3.21). Genes: leuA_1 (Pan161_13970, A0A517V9T4)
  pyruvate + acetyl-CoA + H2O = (3R)-citramalate + CoA + H(+) [RHEA:19045]

Sub-pathway: L-isoleucine from 2-oxobutanoate
Step 1 of 4: acetolactate synthase (EC 2.2.1.6). Genes: ilvH (Pan161_04950, A0A517V797), ilvG (Pan161_58030, A0A517VMH6)
  2 pyruvate + H(+) = (2S)-2-acetolactate + CO2 [RHEA:25249]
Step 2 of 4: ketol-acid reductoisomerase (NADP(+)) (EC 1.1.1.86); ketol-acid reductoisomerase [NAD(P)(+)] (EC 1.1.1.383). Genes: ilvC (Pan161_04940, A0A517V796)
  (2R)-2,3-dihydroxy-3-methylbutanoate + NADP(+) = (2S)-2-acetolactate + NADPH + H(+) [RHEA:22068]
  (2R,3R)-2,3-dihydroxy-3-methylpentanoate + NADP(+) = (S)-2-ethyl-2-hydroxy-3-oxobutanoate + NADPH + H(+) [RHEA:13493]
Step 3 of 4: dihydroxy-acid dehydratase (EC 4.2.1.9). Genes: ilvD_2 (Pan161_56440, A0A517VLQ9)
  (2R,3R)-2,3-dihydroxy-3-methylpentanoate = (S)-3-methyl-2-oxopentanoate + H2O [RHEA:27694]
  (2R)-2,3-dihydroxy-3-methylbutanoate = 3-methyl-2-oxobutanoate + H2O [RHEA:24809]
Step 4 of 4: branched-chain-amino-acid transaminase (EC 2.6.1.42). Genes: ilvE_1 (Pan161_02520, A0A517V6L2)
  L-leucine + 2-oxoglutarate = 4-methyl-2-oxopentanoate + L-glutamate [RHEA:18321]
  L-valine + 2-oxoglutarate = 3-methyl-2-oxobutanoate + L-glutamate [RHEA:24813]
  L-isoleucine + 2-oxoglutarate = (S)-3-methyl-2-oxopentanoate + L-glutamate [RHEA:24801]

Pathway: L-isoleucine biosynthesis (amino-acid biosynthesis) in Gimesia algae.
